violdelphin biosynthesis

Organism: Sorghum bicolor
Source: SorghumBicolorCyc table of 20230103 (computationally predicted pathway/genome database)

Identifier: PWY-7458
Pathway class: Anthocyanin Biosynthesis
Linked pathways: delphinidin-3-O-β-D-glucoside -> anthocyanin biosynthesis (delphinidin 3-O-glucoside)
Expected taxonomic range: Magnoliopsida
Expected taxonomic range: Magnoliopsida
References: PMID 19554240, 7763601, 17174991, 12353624, 20971893, 22673029, 24179131

Summary (from the reference record of this pathway):
The occurrence of 7-polyacylated anthocyanins as the main pigments inducing blue color(s) in flowers has been reported from various plant families [PMID 19554240]. Many of them are delphinidin derivatives which have been found in the Campanulaceae family, for instance violdelphin (this pathway) [PMID 7763601], campanin [PMID 7763601] and platyconin but also in the Asteracea family where cinerarin dominates and the Goodeniaceae family with Leschenaultia blue anthocyanin 1 as the principal blue flower pigment [PMID 17174991]. The formation and color depth of the blue hues depend on the developmental stage of the sepals during anthesis [PMID 12353624] or the genetic constitution of the plants which in turn reflects the activation and specificities of the involved enzymes. The formation of delphinidin 3-O-rutinoside from delphinidin-3-O-β-D-glucoside is considered the first committed step in the violdelphin biosynthesis followed by the crucial step of the 7-O-glucosylation of the delphinidin 3-rutinoside to yield delphinidin 3-O-rutinoside-7-O-glucoside [PMID 20971893, 22673029]. The anthocyanin 3,7-diglucosides are also the initial point for the biosynthesis of pigments other than delphinidin derivatives (see cyanidin 3,7-diglucoside polyacylation biosynthesis). The noteworthiness of this pathway is the utilization of one acyl-glucose donor, i.e. 1-O-4-hydroxybenzoyl-β-D-glucose by both glucosyltransferases and acetyltransferases which further furnish the delphinidin 7-O-side chain. The donor provides both glucosyl- and p-hydroxybenzoyl groups and in doing so serves as a zwitter donor in the violdelphin biosynthesis [PMID 24179131]. The two acylation steps in the pathway, i.e. the conversion of delphinidin 3-O-rutinoside-7-O-glucoside to delphinidin 3-O-rutinoside-7-O-(6-O-(p-hydroxybenzoyl)-glucoside) and delphinidin 3-O-rutinoside-7-O-(6-O-(4-O-(glucosyl)-oxybenzoyl)-glucoside) to violdelphin have been demonstrated in crude extracts from sepals of Delphinium grandiflorum. Although the cDNA (SCPL2) for the acyl-glucose dependent anthocyanin glucoside(s) acyltransferase was obtained the expression in an recombinant organism failed but its molecular function could be confirmed in vivo in white Delphinium varieties where the gene was absent [PMID 24179131]. Two cDNA's encoding for the acyl-glucose dependent anthocyanin 7-O-(6-O-(p-hydroxybenzoyl)-glucoside) glucosyltransferase catalyzing the conversion of delphinidin 3-O-rutinoside-7-O-(6-O-(p-hydroxybenzoyl)-glucoside) to delphinidin 3-O-rutinoside-7-O-(6-O-(4-O-(glucosyl)-oxybenzoyl)-glucoside) were also isolated, expressed in E. coli and biochemically identified. Both, glucosyltransferase and acyltransferase were localized to the vacuole which coincides with the localization of violdelphin [PMID 24179131] and the occurrence of other enzymes of the pathway [PMID 20971893, 22673029].

Reactions in order:
1. UDP-β-L-rhamnose + delphinidin-3-O-β-D-glucoside => delphinidin 3-rutinoside + UDP + H+ (EC 2.4.1.-; RXN-15350)
   no enzyme is linked to this step in the database
2. delphinidin 3-rutinoside + 1-O-4-hydroxybenzoyl-β-D-glucose => delphinidin 3-O-rutinoside-7-O-glucoside + 4-hydroxybenzoate (EC 2.4.1.-; RXN-15351)
   no enzyme is linked to this step in the database
3. delphinidin 3-O-rutinoside-7-O-glucoside + 1-O-4-hydroxybenzoyl-β-D-glucose => delphinidin 3-O-rutinoside-7-O-(6-O-(p-hydroxybenzoyl)-glucoside) + D-glucopyranose (EC 2.3.1.-; RXN-15352)
   enzyme: delphinidin3-rutinoside 7-glucoside acyltransferase, encoded by Sobic.005G105850, Sobic.008G163200, Sobic.001G280200, Sobic.006G095900, Sobic.002G121300, Sobic.002G121100, Sobic.002G175500
4. delphinidin 3-O-rutinoside-7-O-(6-O-(p-hydroxybenzoyl)-glucoside) + 1-O-4-hydroxybenzoyl-β-D-glucose => delphinidin 3-O-rutinoside-7-O-(6-O-(4-O-(glucosyl)-oxybenzoyl)-glucoside) + 4-hydroxybenzoate + H+ (EC 2.4.1.-; RXN-15353)
   no enzyme is linked to this step in the database
5. delphinidin 3-O-rutinoside-7-O-(6-O-(4-O-(glucosyl)-oxybenzoyl)-glucoside) + 1-O-4-hydroxybenzoyl-β-D-glucose => violdelphin + D-glucopyranose (EC 2.3.1.-; RXN-15354)
   enzyme: delphinidin 3-O-rutinoside-7-O-(6-O-(4-O-(glucosyl)-oxybenzoyl)-glucoside acyltransferase, encoded by Sobic.005G105850, Sobic.008G163200, Sobic.001G280200, Sobic.006G095900, Sobic.002G121300, Sobic.002G121100, Sobic.002G175500

Genes (7): Sobic.005G105850, Sobic.008G163200, Sobic.001G280200, Sobic.006G095900, Sobic.002G121300, Sobic.002G121100, Sobic.002G175500
